TCA cycle in Halarchaeum sp. CBA1220

Genome GCF_003721175.2 (Euryarchaeota); 10 of 16 orthologous groups present.

- GltA, Citrate synthase (COG0372; EC 2.3.3.16): EFA46_RS02555 (WP_123075052.1, 379 aa)
  oxaloacetate + acetyl-CoA + H2O = citrate + CoA + H(+)
- AcnA, Aconitase A (COG1048; EC 4.2.1.3): EFA46_RS04685 (WP_123074405.1, 662 aa), EFA46_RS14395 (WP_123078705.1, 938 aa)
  citrate = D-threo-isocitrate
- Icd, Isocitrate dehydrogenase (COG0538; EC 1.1.1.42): EFA46_RS01905 (WP_123075280.1, 421 aa)
  D-threo-isocitrate + NADP(+) = 2-oxoglutarate + CO2 + NADPH
- LeuB, Isocitrate dehydrogenase (COG0473; EC 1.1.1.42): EFA46_RS00890 (WP_123075652.1, 322 aa)
  D-threo-isocitrate + NADP(+) = 2-oxoglutarate + CO2 + NADPH
- SucD, Succinyl-CoA synthetase, alpha subunit (COG0074; EC 6.2.1.5): EFA46_RS00690 (WP_123075720.1, 289 aa)
  succinate + ATP + CoA = succinyl-CoA + ADP + phosphate
- SucC, Succinyl-CoA synthetase, beta subunit (COG0045; EC 6.2.1.5): EFA46_RS00685 (WP_123075722.1, 380 aa)
  succinate + ATP + CoA = succinyl-CoA + ADP + phosphate
- SdhA, Succinate dehydrogenase, flavoprotein subunit (COG1053; EC 1.3.5.1): EFA46_RS00425 (WP_123075815.1, 606 aa)
  a quinone + succinate = fumarate + a quinol
- SdhB/FrdB, Succinate dehydrogenase, Fe-S protein subunit (COG0479; EC 1.3.5.1): EFA46_RS00420 (WP_123075817.1, 281 aa)
  a quinone + succinate = fumarate + a quinol
- FumC, Fumarase hydratase, class II (COG0114; EC 4.2.1.2): EFA46_RS08885 (WP_123076573.1, 470 aa)
  (S)-malate = fumarate + H2O
- Mdh, Malate dehydrogenase (COG0039; EC 1.1.1.37): EFA46_RS04060 (WP_123074526.1, 304 aa)
  (S)-malate + NAD(+) = oxaloacetate + NADH + H(+)
Not found in this genome: AcnB (COG1049), IcdM (COG2838), SucA (COG0567), TtdA (COG1951), FumA (COG1838), AllD (COG2055)
